EMBL GEMs Pseudomonas azotifigens DSM 17556: Murein Recycling
Organism: Pseudomonas azotifigens DSM 17556
26 reactions and 21 genes.
The model file names no subsystems; reactions are grouped by the subsystem or pathway that their identifiers have in BiGG, VMH, KEGG or MetaCyc, so a group may be only a fragment of its pathway.

- H2O + Two disacharide linked murein units, pentapeptide crosslinked tetrapeptide (A2pm->D-ala) (middle of chain) => Two linked disacharide pentapeptide and tetrapeptide murein units (uncrosslinked, middle of chain) in the periplasm. Murein D,D-endopeptidase (murein5px4p) (periplasm), encoded by WP_028239276.1 or WP_028239295.1.
- H2O + Three disacharide linked murein units (tetrapeptide crosslinked tetrapeptide (A2pm->D-ala) & tetrapeptide corsslinked tetrapeptide (A2pm->D-ala)) (middle of chain) => Three disacharide linked murein units (tetrapeptide crosslinked tetrapeptide (A2pm->D-ala), one uncrosslinked tetrapaptide) (middle of chain) in the periplasm. Murein D,D-endopeptidase (murein4px4px4p) (periplasm), encoded by WP_028239276.1 or WP_028239295.1.
- Three disacharide linked murein units (tetrapeptide crosslinked tetrapeptide (A2pm->D-ala), one uncrosslinked tetrapaptide) (middle of chain) => N-Acetyl-D-glucosamine(anhydrous)N-Acetylmuramyl-tetrapeptide + Two disacharide linked murein units, tetrapeptide corsslinked tetrapeptide (A2pm->D-ala) (middle of chain) in the periplasm. Murein lytic transglycosylase (murein4px4p4p) (periplasm), encoded by WP_028238507.1 or WP_028238630.1 or WP_028239912.1 or WP_028240058.1 or WP_043237583.1 or WP_084166330.1.
- N-Acetyl-D-glucosamine(anhydrous)N-Acetylmuramyl-tetrapeptide + H2O => L-alanine-D-glutamate-meso-2,6-diaminoheptanedioate-D-alanine + N-Acetyl-D-glucosamine(anhydrous)N-Acetylmuramic acid in the periplasm. N-Acetyl-D-glucosamine(anhydrous)N-Acetylmuramyl-tetrapeptide amidase (periplasm), encoded by WP_028238699.1 or WP_028239347.1.
- N-Acetyl-D-glucosamine(anhydrous)N-Acetylmuramic acid [periplasm] + H+ [periplasm] => N-Acetyl-D-glucosamine(anhydrous)N-Acetylmuramic acid [cytosol] + H+ [cytosol]. GlcNAc-anhMurNAc transport in via proton symport (periplasm), encoded by WP_028239705.1.
- N-Acetyl-D-glucosamine(anhydrous)N-Acetylmuramic acid + H2O => N-Acetyl-D-glucosamine + 1,6-anhydrous-N-Acetylmuramate in the cytosol. N-Acetyl-D-glucosamine(anhydrous)N-Acetylmuramyl beta -1,4-N-acetylglucosaminidase, encoded by WP_028239578.1.
- N-Acetyl-D-glucosamine + ATP => N-Acetyl-D-glucosamine 6-phosphate + ADP + H+ in the cytosol. N-acetylglucosamine kinase (EC 2.7.1.59), no gene assigned.
- 1,6-anhydrous-N-Acetylmuramate + ATP + H2O => N-acetylmuramate 6-phosphate + ADP + H+ in the cytosol. 1,6-anhydrous-N-Acetylmuramate kinase, encoded by WP_028238078.1.
- N-Acetyl-D-glucosamine(anhydrous)N-Acetylmuramyl-tetrapeptide [periplasm] + H+ [periplasm] => N-Acetyl-D-glucosamine(anhydrous)N-Acetylmuramyl-tetrapeptide [cytosol] + H+ [cytosol]. GlcNAc-anhMurNAc tetrapeptide transport in via proton symport (periplasm), encoded by WP_028239705.1.
- N-Acetyl-D-glucosamine(anhydrous)N-Acetylmuramyl-tetrapeptide + H2O => L-alanine-D-glutamate-meso-2,6-diaminoheptanedioate-D-alanine + N-Acetyl-D-glucosamine(anhydrous)N-Acetylmuramic acid in the cytosol. N-Acetyl-D-glucosamine(anhydrous)N-Acetylmuramyl-tetrapeptide amidase, encoded by WP_028240177.1.
- L-alanine-D-glutamate-meso-2,6-diaminoheptanedioate-D-alanine + ATP + UDP-N-acetylmuramate => ADP + H+ + Phosphate + UDP-N-acetylmuramoyl-L-alanyl-D-gamma-glutamyl-meso-2,6-diaminopimelate-D-alanine in the cytosol. UDP-N-acetylmuramate:L-alanyl-gamma-D-glutamyl-meso-diaminopimelate-D-alanine ligase, encoded by WP_028238705.1.
- H2O + UDP-N-acetylmuramoyl-L-alanyl-D-gamma-glutamyl-meso-2,6-diaminopimelate-D-alanine => D-Alanine + UDP-N-acetylmuramoyl-L-alanyl-D-gamma-glutamyl-meso-2,6-diaminopimelate in the cytosol. UDP-N-acetylmuramoyl-L-alanyl-D-gamma-glutamyl-meso-2,6-diaminopimelate-D-alanine L,D-carboxypeptidase, no gene assigned.
- N-Acetyl-D-glucosamine(anhydrous)N-Acetylmuramyl-tetrapeptide + H2O => N-Acetyl-D-glucosamine + 1,6-anhydrous-N-Acetylmuramyl-tetrapeptide in the cytosol. N-Acetyl-D-glucosamine(anhydrous)N-Acetylmuramyl-tetrapeptide beta -1,4-N-acetylglucosaminidase, encoded by WP_028239578.1.
- 1,6-anhydrous-N-Acetylmuramyl-tetrapeptide + H2O => L-alanine-D-glutamate-meso-2,6-diaminoheptanedioate-D-alanine + 1,6-anhydrous-N-Acetylmuramate in the cytosol. Anhydrous-N-Acetylmuramyl-tetrapeptide amidase, encoded by WP_028240177.1.
- H2O + Two disacharide linked murein units, tetrapeptide corsslinked tetrapeptide (A2pm->D-ala) (middle of chain) => Two linked disacharide tetrapeptide murein units (uncrosslinked, middle of chain) in the periplasm. Murein D,D-endopeptidase (murein4px4p) (periplasm), encoded by WP_028239276.1 or WP_028239295.1.
- Two linked disacharide tetrapeptide murein units (uncrosslinked, middle of chain) => 2 N-Acetyl-D-glucosamine(anhydrous)N-Acetylmuramyl-tetrapeptide in the periplasm. Murein lytic transglycosylase (murein4p4p) (periplasm), encoded by WP_028238507.1 or WP_028238630.1 or WP_028239912.1 or WP_028240058.1 or WP_043237583.1 or WP_084166330.1.
- H2O + Two disacharide linked murein units, tripeptide crosslinked tripeptide (A2pm->A2pm) (middle of chain) => Two linked disacharide tripeptide murein units (uncrosslinked, middle of chain) in the periplasm. Murein L,D-endopeptidase (murein3px3p) (periplasm), encoded by WP_028238301.1 or WP_028238400.1 or WP_028238401.1 or WP_028239689.1 or WP_028239996.1 or WP_028240657.1.
- Two linked disacharide tripeptide murein units (uncrosslinked, middle of chain) => 2 N-Acetyl-D-glucosamine(anhydrous)N-Acetylmuramyl-tripeptide in the periplasm. Murein lytic transglycosylase (murein3p3p) (periplasm), encoded by WP_028238507.1 or WP_028238630.1 or WP_028239912.1 or WP_028240058.1 or WP_043237583.1 or WP_084166330.1.
- N-Acetyl-D-glucosamine(anhydrous)N-Acetylmuramyl-tripeptide + H2O => L-alanine-D-glutamate-meso-2,6-diaminoheptanedioate + N-Acetyl-D-glucosamine(anhydrous)N-Acetylmuramic acid in the periplasm. N-Acetyl-D-glucosamine(anhydrous)N-Acetylmuramyl-tripeptide amidase (periplasm), encoded by WP_028238699.1 or WP_028239347.1.
- N-Acetyl-D-glucosamine(anhydrous)N-Acetylmuramyl-tripeptide [periplasm] + H+ [periplasm] => N-Acetyl-D-glucosamine(anhydrous)N-Acetylmuramyl-tripeptide [cytosol] + H+ [cytosol]. GlcNAc-anhMurNAc tripeptide transport in via proton symport (periplasm), encoded by WP_028239705.1.
- N-Acetyl-D-glucosamine(anhydrous)N-Acetylmuramyl-tripeptide + H2O => L-alanine-D-glutamate-meso-2,6-diaminoheptanedioate + N-Acetyl-D-glucosamine(anhydrous)N-Acetylmuramic acid in the cytosol. N-Acetyl-D-glucosamine(anhydrous)N-Acetylmuramyl-tripeptide amidase, encoded by WP_028240177.1.
- L-alanine-D-glutamate-meso-2,6-diaminoheptanedioate + ATP + UDP-N-acetylmuramate => ADP + H+ + Phosphate + UDP-N-acetylmuramoyl-L-alanyl-D-gamma-glutamyl-meso-2,6-diaminopimelate in the cytosol. UDP-N-acetylmuramate:L-alanyl-gamma-D-glutamyl-meso-diaminopimelate ligase, encoded by WP_028238705.1.
- N-Acetyl-D-glucosamine(anhydrous)N-Acetylmuramyl-tripeptide + H2O => N-Acetyl-D-glucosamine + 1,6-anhydrous-N-Acetylmuramyl-tripeptide in the cytosol. N-Acetyl-D-glucosamine(anhydrous)N-Acetylmuramyl-tripeptide beta -1,4-N-acetylglucosaminidase, encoded by WP_028239578.1.
- 1,6-anhydrous-N-Acetylmuramyl-tripeptide + H2O => L-alanine-D-glutamate-meso-2,6-diaminoheptanedioate + 1,6-anhydrous-N-Acetylmuramate in the cytosol. Anhydrous-N-Acetylmuramyl-tripeptide amidase, encoded by WP_028240177.1.
- H2O + Two disacharide linked murein units, pentapeptide corsslinked tripeptide (A2pm->A2pm) (middle of chain) => Two linked disacharide pentapeptide and tripeptide murein units (uncrosslinked, middle of chain) in the periplasm. Murein L,D-endopeptidase (murein5px3p) (periplasm), encoded by WP_028238301.1 or WP_028238400.1 or WP_028238401.1 or WP_028239689.1 or WP_028239996.1 or WP_028240657.1.
- Two linked disacharide tetrapeptide and tripeptide murein units (uncrosslinked, middle of chain) => N-Acetyl-D-glucosamine(anhydrous)N-Acetylmuramyl-tripeptide + N-Acetyl-D-glucosamine(anhydrous)N-Acetylmuramyl-tetrapeptide in the periplasm. Murein lytic transglycosylase (murein4p3p) (periplasm), encoded by WP_028238507.1 or WP_028238630.1 or WP_028239912.1 or WP_028240058.1 or WP_043237583.1 or WP_084166330.1.